Gut microbiome atlas model msp_0612: Inositol phosphate metabolism
Organism: unclassified Oscillospiraceae (metagenomic species pangenome msp_0612)
3 reactions.
The model file names no subsystems; reactions are grouped by the subsystem or pathway that their identifiers have in BiGG, VMH, KEGG or MetaCyc, so a group may be only a fragment of its pathway.

reaction | equation | compartment | EC | gene rule | PMID
myo-Inositol 1-phosphate phosphahydrolase | H2O + Inositol 1-phosphate → Phosphate + H+ + L-Inositol | cytosol | 3.1.3.25 | - | -
myo-Inositol 4-phosphate phosphahydrolase | H2O + Inositol 4-phosphate → Phosphate + H+ + L-Inositol | cytosol | 3.1.3.25 | - | -
Phosphatidyl-myo-inositol-4,5-bisphosphate 4-phosphohydrolase | H2O + Phosphatidylinositol-4,5-bisphosphate → Phosphate + H+ + Phosphatidylinositol 4-phosphate | cytosol | 3.1.3.36 | - | -